One subsystem of AGORA2 Granulicatella elegans ATCC 700633, a genome-scale metabolic model of Granulicatella elegans ATCC 700633, version 2.01: 113 reactions and 16 genes.
Reactions are grouped by the subsystem they have in other AGORA2 strains.

- 14-methyl-hexa-decanoyl-ACP + CoA <=> acyl carrier protein + fa12coa,Anteiso-C17:0 CoA Anteisoheptadecanoyl-CoA in the cytoplasm. 14-methyl-hexa-decanoyl-ACP[acyl-carrier-protein] transferase (EC 2.3.1.180), encoded by g.2649.peg.595.
- 2-methylbutanoyl-CoA(4-) + acyl carrier protein <=> 2-methylbutanoyl-ACP,2-methylbutyryl-ACP + CoA in the cytoplasm. 2-methylbutanoyl-CoA[acyl-carrier-protein] transferase (EC 2.3.1.180), encoded by g.2649.peg.595.
- 12-methyl-tetra-decanoyl-ACP + CoA <=> acyl carrier protein + fa4coa,Anteiso-C15:0 CoA Anteisopentadecanoyl-CoA in the cytoplasm. 12-methyl-tetra-decanoyl-ACP[acyl-carrier-protein] transferase (EC 2.3.1.180), encoded by g.2649.peg.595.
- acyl carrier protein + isobutyryl-CoA(4-) <=> 2-methylpropionyl-ACP,isobutyryl-ACP + CoA in the cytoplasm. 2-methylpropionyl-CoA[acyl-carrier-protein] transferase (EC 2.3.1.180), encoded by g.2649.peg.595.
- 14-methyl-pentadecanoyl-ACP + CoA <=> acyl carrier protein + fa6coa,Iso-C16:0 CoA Isohexadecanoyl-CoA in the cytoplasm. 14-methyl-pentadecanoyl-ACP[acyl-carrier-protein] transferase (EC 2.3.1.180), encoded by g.2649.peg.595.
- 15-methyl-hexa-decanoyl-ACP + CoA <=> acyl carrier protein + fa11coa, Iso-C17:0 CoA Isoheptadecanoyl-CoA in the cytoplasm. 15-methyl-hexa-decanoyl-ACP[acyl-carrier-protein] transferase (EC 2.3.1.180), encoded by g.2649.peg.595.
- 13-methyl-tetra-decanoyl-ACP + CoA <=> acyl carrier protein + fa3coa,Iso-C15:0 CoA Isopentadecanoyl-CoA in the cytoplasm. 13-methyl-tetra-decanoyl-ACP[acyl-carrier-protein] transferase (EC 2.3.1.180), encoded by g.2649.peg.595.
- 12-methyl-tridecanoyl-ACP + CoA <=> acyl carrier protein + fa1coa,Iso-C14:0 CoA Isotetradecanoyl-CoA in the cytoplasm. 12-methyl-tridecanoyl-ACP[acyl-carrier-protein] transferase (EC 2.3.1.180), encoded by g.2649.peg.595.
- acyl carrier protein + Isovaleryl-CoA <=> 3-methylbutanoyl-ACP,isovaleryl-ACP + CoA in the cytoplasm. 3-methylbutanoyl-CoA[acyl-carrier-protein] transferase (EC 2.3.1.180), encoded by g.2649.peg.595.
- CoA + Palmitoyl-ACP (n-C16:0ACP) <=> acyl carrier protein + Palmitoyl-CoA (n-C16:0CoA) in the cytoplasm. hexadecanoyl-ACP[acyl-carrier-protein] transferase (EC 2.3.1.180), encoded by g.2649.peg.595.
- CoA + Octadecanoyl-ACP (n-C18:0ACP) <=> acyl carrier protein + Stearoyl-CoA (n-C18:0CoA) in the cytoplasm. stearyl-ACP[acyl-carrier-protein] transferase (EC 2.3.1.180), encoded by g.2649.peg.595.
- CoA + Myristoyl-ACP (n-C14:0ACP) <=> acyl carrier protein + Tetradecanoyl-CoA (n-C14:0CoA) in the cytoplasm. tetradecanoyl-ACP[acyl-carrier-protein] transferase (EC 2.3.1.180), encoded by g.2649.peg.595.
- 1-tetradecanoyl-sn-glycerol 3-phosphate + Tetradecanoyl-CoA (n-C14:0CoA) => CoA + 1,2-ditetradecanoyl-sn-glycerol 3-phosphate in the cytoplasm. myristoyl-1-acylglycerol-3-phosphate O-acyltransferase (EC 2.3.1.51), encoded by g.2649.peg.1436.
- CTP + H+ + 1,2-ditetradecanoyl-sn-glycerol 3-phosphate => CDP-1,2-ditetradecanoylglycerol + Diphosphate in the cytoplasm. CDP-diacylglycerol synthetase (n-C14:0) (EC 2.7.7.41), encoded by g.2649.peg.1652.
- CDP-1,2-ditetradecanoylglycerol + Glycerol 3-phosphate => CMP + H+ + Phosphatidylglycerophosphate (ditetradecanoyl, n-C14:0) in the cytoplasm. Phosphatidylglycerol synthase (n-C14:0) (EC 2.7.8.5), encoded by g.2649.peg.779.
- 1-octadecanoyl-sn-glycerol 3-phosphate + Stearoyl-CoA (n-C18:0CoA) => CoA + 1,2-dioctadecanoyl-sn-glycerol 3-phosphate in the cytoplasm. stearoyl-1-acylglycerol-3-phosphate O-acyltransferase (EC 2.3.1.51), encoded by g.2649.peg.1436.
- CTP + H+ + 1,2-dioctadecanoyl-sn-glycerol 3-phosphate => CDP-1,2-dioctadecanoylglycerol + Diphosphate in the cytoplasm. CDP-diacylglycerol synthetase (n-C18:0) (EC 2.7.7.41), encoded by g.2649.peg.1652.
- CDP-1,2-dioctadecanoylglycerol + Glycerol 3-phosphate => CMP + H+ + Phosphatidylglycerophosphate (dioctadecanoyl, n-C18:0) in the cytoplasm. Phosphatidylglycerol synthase (n-C18:0) (EC 2.7.8.5), encoded by g.2649.peg.779.
- H2O + Phosphatidylglycerophosphate (dioctadecanoyl, n-C18:0) => Phosphatidylglycerol (dioctadecanoyl, n-C18:0) + phosphate in the cytoplasm. phosphatidylglycerol phosphate phosphatase (n-C18:0) (EC 3.1.3.27), no gene assigned.
- 2 Phosphatidylglycerol (dioctadecanoyl, n-C18:0) <=> cardiolipin (tetraoctadecanoyl, n-C18:0) + Glycerol in the cytoplasm. stearoyl-cardiolipin synthase (EC 2.7.8.-), encoded by g.2649.peg.815.
- 2 Phosphatidylglycerol (ditetradecanoyl, n-C14:0) <=> cardiolipin (tetratetradecanoyl, n-C14:0) + Glycerol in the cytoplasm. myristoyl-cardiolipin synthase (EC 2.7.8.-), encoded by g.2649.peg.815.
- 2 Phosphatidylglycerol (dihexadecanoyl, n-C16:0) <=> cardiolipin (tetrahexadecanoyl, n-C16:0) + Glycerol in the cytoplasm. palmitoyl-cardiolipin synthase (EC 2.7.8.-), encoded by g.2649.peg.815.
- 2 Phosphatidylglycerol (12-methyl-tetradecanoyl, anteiso-C15) <=> cardiolipin (12-methyl-tetradecanoyl, anteiso-C15) + Glycerol in the cytoplasm. anteisopentadecanoyl-cardiolipin synthase (EC 2.7.8.-), encoded by g.2649.peg.815.
- 2 Phosphatidylglycerol (14-methyl-hexadecanoyl, anteiso-C17) <=> cardiolipin (14-methyl-hexadecanoyl, anteiso-C17) + Glycerol in the cytoplasm. anteisoheptadecanoyl-cardiolipin synthase (EC 2.7.8.-), encoded by g.2649.peg.815.
- 2 Phosphatidylglycerol (12-methyltridecanoyl, iso-C14) <=> cardiolipin (12-methyl-tridecanoyl, iso-C14) + Glycerol in the cytoplasm. isotetradecanoyl-cardiolipin synthase (EC 2.7.8.-), encoded by g.2649.peg.815.
- 2 Phosphatidylglycerol (13-methyltetradecanoyl, iso-C15) <=> cardiolipin (13-methyl-tetradecanoyl, iso-C15) + Glycerol in the cytoplasm. isopentadecanoyl-cardiolipin synthase (EC 2.7.8.-), encoded by g.2649.peg.815.
- 2 Phosphatidylglycerol (14-methylpentadecanoyl, iso-C16) <=> cardiolipin (14-methyl-pentadecanoyl, iso-C16) + Glycerol in the cytoplasm. isohexadecanoyl-cardiolipin synthase (EC 2.7.8.-), encoded by g.2649.peg.815.
- 2 Phosphatidylglycerol (15-methyl-hexadecanoyl, iso-C17) <=> cardiolipin (15-methyl-hexadecanoyl, iso-C17) + Glycerol in the cytoplasm. isoheptadecanoyl-cardiolipin synthase (EC 2.7.8.-), encoded by g.2649.peg.815.
- Glycerol + NAD+ => glycerone + H+ + NADH in the cytoplasm. Glycerol dehydrogenase (EC 1.1.1.6), encoded by g.2649.peg.144 or g.2649.peg.144.
- ATP + glycerone => ADP + Dihydroxyacetone phosphate + H+ in the cytoplasm. dihydroxyacetone kinase (EC 2.7.1.29), encoded by g.2649.peg.1521.
- Glycerol 3-phosphate + NAD+ <=> Dihydroxyacetone phosphate + H+ + NADH in the cytoplasm. Glycerol-3-Phosphate Dehydrogenase (NAD) (EC 1.1.1.94), encoded by g.2649.peg.781 or g.2649.peg.781.
- CDP-1,2-dioctadecanoylglycerol + L-serine => CMP + H+ + phosphatidylserine (dioctadecanoyl, n-C18:0) in the cytoplasm. Phosphatidylserine syntase (n-C18:0) (EC 2.7.8.8), no gene assigned.
- H+ + phosphatidylserine (dioctadecanoyl, n-C18:0) => CO2 + phosphatidylethanolamine (dioctadecanoyl, n-C18:0) in the cytoplasm. Phosphatidylserine decarboxylase (n-C18:0) (EC 4.1.1.65), no gene assigned.
- H2O + 1,2-dioctadecanoyl-sn-glycerol 3-phosphate => 1,2-Diacyl-sn-glycerol (dioctadecanoyl, n-C18:0) + phosphate in the cytoplasm. Phosphatidate phosphatase (n-C18:0) (EC 3.1.3.4), no gene assigned.
- 1,2-Diacyl-sn-glycerol (dioctadecanoyl, n-C18:0) + ATP => ADP + H+ + 1,2-dioctadecanoyl-sn-glycerol 3-phosphate in the cytoplasm. diacylglycerol kinase (n-C18:0) (EC 2.7.1.107), encoded by g.2649.peg.657.
- 1-hexadecanoyl-sn-glycerol 3-phosphate + Palmitoyl-CoA (n-C16:0CoA) => CoA + 1,2-dihexadecanoyl-sn-glycerol 3-phosphate in the cytoplasm. palmitoyl-1-acylglycerol-3-phosphate O-acyltransferase (EC 2.3.1.51), encoded by g.2649.peg.1436.
- CTP + H+ + 1,2-dihexadecanoyl-sn-glycerol 3-phosphate => CDP-1,2-dihexadecanoylglycerol + Diphosphate in the cytoplasm. CDP-diacylglycerol synthetase (n-C16:0) (EC 2.7.7.41), encoded by g.2649.peg.1652.
- CDP-1,2-dihexadecanoylglycerol + Glycerol 3-phosphate => CMP + H+ + Phosphatidylglycerophosphate (dihexadecanoyl, n-C16:0) in the cytoplasm. Phosphatidylglycerol synthase (n-C16:0) (EC 2.7.8.5), encoded by g.2649.peg.779.
- 1-isotetradecanoyl-sn-glycerol 3-phosphate (12-methyl-tridecanoyl, iso-C14) + fa1coa,Iso-C14:0 CoA Isotetradecanoyl-CoA => CoA + H+ + 1,2-diisotetradecanoyl-sn-glycerol 3-phosphate (12-methyl-tridecanoyl, iso-C14) in the cytoplasm. isotetradecanoyl-1-acylglycerol-3-phosphate O-acyltransferase (EC 2.3.1.51), encoded by g.2649.peg.1436.
- CTP + H+ + 1,2-diisotetradecanoyl-sn-glycerol 3-phosphate (12-methyl-tridecanoyl, iso-C14) => CDP-1,2-diisotetradecanoylglycerol (12-methyl-tridecanoyl, iso-C14) + Diphosphate in the cytoplasm. isotetradecanoyl-phosphatidate cytidylyltransferase (EC 2.7.7.41), encoded by g.2649.peg.1652.
- CDP-1,2-diisotetradecanoylglycerol (12-methyl-tridecanoyl, iso-C14) + Glycerol 3-phosphate => CMP + H+ + Phosphatidylglycerophosphate (12-methyltridecanoyl, iso-C14) in the cytoplasm. isotetradecanoyl-CDPdiacylglycerolsn-glycerol-3-phosphate 3-phosphatidyltransferase (EC 2.7.8.5), encoded by g.2649.peg.779.
- Glycerol 3-phosphate + H+ + fa1coa,Iso-C14:0 CoA Isotetradecanoyl-CoA => 1-isotetradecanoyl-sn-glycerol 3-phosphate (12-methyl-tridecanoyl, iso-C14) + CoA in the cytoplasm. isotetradecanoyl-glycerol-3-phosphate O-acyltransferase (EC 2.3.1.15), encoded by g.2649.peg.1068 and g.2649.peg.410.
- 1-isopentadecanoyl-sn-glycerol 3-phosphate (13-methyl-tetradecanoyl, iso-C15) + fa3coa,Iso-C15:0 CoA Isopentadecanoyl-CoA => CoA + H+ + 1,2-diisopentadecanoyl-sn-glycerol 3-phosphate (13-methyl-tetradecanoyl, iso-C15) in the cytoplasm. isopentadecanoyl-1-acylglycerol-3-phosphate O-acyltransferase (EC 2.3.1.51), encoded by g.2649.peg.1436.
- CTP + H+ + 1,2-diisopentadecanoyl-sn-glycerol 3-phosphate (13-methyl-tetradecanoyl, iso-C15) => CDP-1,2-diisopentadecanoylglycerol (13-methyl-tetradecanoyl, iso-C15) + Diphosphate in the cytoplasm. isopentadecanoyl-phosphatidate cytidylyltransferase (EC 2.7.7.41), encoded by g.2649.peg.1652.
- CDP-1,2-diisopentadecanoylglycerol (13-methyl-tetradecanoyl, iso-C15) + Glycerol 3-phosphate => CMP + H+ + Phosphatidylglycerophosphate (13-methyltetradecanoyl, iso-C15) in the cytoplasm. isopentadecanoyl-CDPdiacylglycerolsn-glycerol-3-phosphate 3-phosphatidyltransferase (EC 2.7.8.5), encoded by g.2649.peg.779.
- Glycerol 3-phosphate + H+ + fa3coa,Iso-C15:0 CoA Isopentadecanoyl-CoA => 1-isopentadecanoyl-sn-glycerol 3-phosphate (13-methyl-tetradecanoyl, iso-C15) + CoA in the cytoplasm. isopentadecanoyl-glycerol-3-phosphate O-acyltransferase (EC 2.3.1.15), encoded by g.2649.peg.410 and g.2649.peg.1068.
- 1-isoheptadecanoyl-sn-glycerol 3-phosphate (15-methyl-hexadecanoyl, iso-C17) + fa11coa, Iso-C17:0 CoA Isoheptadecanoyl-CoA => CoA + 1,2-diisoheptadecanoyl-sn-glycerol 3-phosphate (15-methyl-hexadecanoyl, iso-C17) in the cytoplasm. isoheptadecanoyl-1-acylglycerol-3-phosphate O-acyltransferase (EC 2.3.1.51), encoded by g.2649.peg.1436.
- CTP + H+ + 1,2-diisoheptadecanoyl-sn-glycerol 3-phosphate (15-methyl-hexadecanoyl, iso-C17) => CDP-1,2-diisoheptadecanoylglycerol (15-methyl-hexadecanoyl, iso-C17) + Diphosphate in the cytoplasm. isoheptadecanoyl-phosphatidate cytidylyltransferase (EC 2.7.7.41), encoded by g.2649.peg.1652.
- CDP-1,2-diisoheptadecanoylglycerol (15-methyl-hexadecanoyl, iso-C17) + Glycerol 3-phosphate => CMP + H+ + Phosphatidylglycerophosphate (15-methyl-hexadecanoyl, iso-C17) in the cytoplasm. isoheptadecanoyl-CDPdiacylglycerolsn-glycerol-3-phosphate 3-phosphatidyltransferase (EC 2.7.8.5), encoded by g.2649.peg.779.
- H2O + Phosphatidylglycerophosphate (15-methyl-hexadecanoyl, iso-C17) => Phosphatidylglycerol (15-methyl-hexadecanoyl, iso-C17) + phosphate in the cytoplasm. isoheptadecanoyl-Phosphatidylglycerophosphate phosphohydrolase (EC 3.1.3.27), no gene assigned.
- CDP-1,2-diisoheptadecanoylglycerol (15-methyl-hexadecanoyl, iso-C17) + L-serine => CMP + H+ + Phosphatidylserine (15-methyl-hexadecanoyl, iso-C17) in the cytoplasm. isoheptadecanoyl-CDPdiacylglycerol-serine O-phosphatidyltransferase (EC 2.7.8.8), no gene assigned.
- H+ + Phosphatidylserine (15-methyl-hexadecanoyl, iso-C17) => CO2 + Phosphatidylethanolamine (15-methyl-hexadecanoyl, iso-C17) in the cytoplasm. isoheptadecanoyl-phosphatidylserine decarboxylase (EC 4.1.1.65), no gene assigned.
- H2O + 1,2-diisoheptadecanoyl-sn-glycerol 3-phosphate (15-methyl-hexadecanoyl, iso-C17) => 1,2-Diisoheptadecanoyl-sn-glycerol + phosphate in the cytoplasm. isoheptadecanoyl-phosphatidic acid phosphatase (EC 3.1.3.4), no gene assigned.
- 1,2-Diisoheptadecanoyl-sn-glycerol + ATP => ADP + H+ + 1,2-diisoheptadecanoyl-sn-glycerol 3-phosphate (15-methyl-hexadecanoyl, iso-C17) in the cytoplasm. isoheptadecanoyl-Diacylglycerol kinase (EC 2.7.1.107), encoded by g.2649.peg.657.
- Glycerol 3-phosphate + fa11coa, Iso-C17:0 CoA Isoheptadecanoyl-CoA => 1-isoheptadecanoyl-sn-glycerol 3-phosphate (15-methyl-hexadecanoyl, iso-C17) + CoA in the cytoplasm. isoheptadecanoyl-glycerol-3-phosphate O-acyltransferase (EC 2.3.1.15), encoded by g.2649.peg.1068 and g.2649.peg.410.
- 1-isohexadecanoyl-sn-glycerol 3-phosphate (14-methyl-pentadecanoyl, iso-C16) + fa6coa,Iso-C16:0 CoA Isohexadecanoyl-CoA => CoA + H+ + 1,2-diisohexadecanoyl-sn-glycerol 3-phosphate (14-methyl-pentadecanoyl, iso-C16) in the cytoplasm. isohexadecanoyl-1-acylglycerol-3-phosphate O-acyltransferase (EC 2.3.1.51), encoded by g.2649.peg.1436.
- CTP + H+ + 1,2-diisohexadecanoyl-sn-glycerol 3-phosphate (14-methyl-pentadecanoyl, iso-C16) => CDP-1,2-diisohexadecanoylglycerol (14-methyl-pentadecanoyl, iso-C16) + Diphosphate in the cytoplasm. isohexadecanoyl-phosphatidate cytidylyltransferase (EC 2.7.7.41), encoded by g.2649.peg.1652.
- CDP-1,2-diisohexadecanoylglycerol (14-methyl-pentadecanoyl, iso-C16) + Glycerol 3-phosphate => CMP + H+ + Phosphatidylglycerophosphate (14-methylpentadecanoyl, iso-C16) in the cytoplasm. isohexadecanoyl-CDPdiacylglycerolsn-glycerol-3-phosphate 3-phosphatidyltransferase (EC 2.7.8.5), encoded by g.2649.peg.779.
- Glycerol 3-phosphate + H+ + fa6coa,Iso-C16:0 CoA Isohexadecanoyl-CoA => 1-isohexadecanoyl-sn-glycerol 3-phosphate (14-methyl-pentadecanoyl, iso-C16) + CoA in the cytoplasm. isohexadecanoyl-glycerol-3-phosphate O-acyltransferase (EC 2.3.1.15), encoded by g.2649.peg.410 and g.2649.peg.1068.
- 1-anteisopentadecanoyl-sn-glycerol 3-phosphate (12-methyl-tetradecanoyl, anteiso-C15) + fa4coa,Anteiso-C15:0 CoA Anteisopentadecanoyl-CoA => CoA + H+ + 1,2-dianteisopentadecanoyl-sn-glycerol 3-phosphate (12-methyl-tetradecanoyl, anteiso-C15) in the cytoplasm. anteisopentadecanoyl-1-acylglycerol-3-phosphate O-acyltransferase (EC 2.3.1.51), encoded by g.2649.peg.1436.
- CTP + H+ + 1,2-dianteisopentadecanoyl-sn-glycerol 3-phosphate (12-methyl-tetradecanoyl, anteiso-C15) => CDP-1,2-dianteisopentadecanoylglycerol (12-methyl-tetradecanoyl, anteiso-C15) + Diphosphate in the cytoplasm. anteisopentadecanoyl-phosphatidate cytidylyltransferase (EC 2.7.7.41), encoded by g.2649.peg.1652.
- CDP-1,2-dianteisopentadecanoylglycerol (12-methyl-tetradecanoyl, anteiso-C15) + Glycerol 3-phosphate => CMP + H+ + Phosphatidylglycerophosphate (12-methyl-tetradecanoyl, anteiso-C15) in the cytoplasm. anteisopentadecanoyl-CDPdiacylglycerolsn-glycerol-3-phosphate 3-phosphatidyltransferase (EC 2.7.8.5), encoded by g.2649.peg.779.
- fa4coa,Anteiso-C15:0 CoA Anteisopentadecanoyl-CoA + Glycerol 3-phosphate + H+ => 1-anteisopentadecanoyl-sn-glycerol 3-phosphate (12-methyl-tetradecanoyl, anteiso-C15) + CoA in the cytoplasm. anteisopentadecanoyl-glycerol-3-phosphate O-acyltransferase (EC 2.3.1.15), encoded by g.2649.peg.410 and g.2649.peg.1068.
- 1-anteisoheptadecanoyl-sn-glycerol 3-phosphate (14-methyl-hexadecanoyl, anteiso-C17) + fa12coa,Anteiso-C17:0 CoA Anteisoheptadecanoyl-CoA => CoA + 1,2-dianteisoheptadecanoyl-sn-glycerol 3-phosphate (14-methyl-hexadecanoyl, anteiso-C17) in the cytoplasm. anteisoheptadecanoyl-1-acylglycerol-3-phosphate O-acyltransferase (EC 2.3.1.51), encoded by g.2649.peg.1436.
- CTP + H+ + 1,2-dianteisoheptadecanoyl-sn-glycerol 3-phosphate (14-methyl-hexadecanoyl, anteiso-C17) => CDP-1,2-dianteisoheptadecanoylglycerol (14-methyl-hexadecanoyl, anteiso-C17) + Diphosphate in the cytoplasm. anteisoheptadecanoyl-phosphatidate cytidylyltransferase (EC 2.7.7.41), encoded by g.2649.peg.1652.
- CDP-1,2-dianteisoheptadecanoylglycerol (14-methyl-hexadecanoyl, anteiso-C17) + Glycerol 3-phosphate => CMP + H+ + Phosphatidylglycerophosphate (14-methyl-hexadecanoyl, anteiso-C17) in the cytoplasm. anteisoheptadecanoyl-CDPdiacylglycerolsn-glycerol-3-phosphate 3-phosphatidyltransferase (EC 2.7.8.5), encoded by g.2649.peg.779.
- H2O + Phosphatidylglycerophosphate (14-methyl-hexadecanoyl, anteiso-C17) => Phosphatidylglycerol (14-methyl-hexadecanoyl, anteiso-C17) + phosphate in the cytoplasm. anteisoheptadecanoyl-Phosphatidylglycerophosphate phosphohydrolase (EC 3.1.3.27), no gene assigned.
- CDP-1,2-dianteisoheptadecanoylglycerol (14-methyl-hexadecanoyl, anteiso-C17) + L-serine => CMP + H+ + Phosphatidylserine (14-methyl-hexadecanoyl, anteiso-C17) in the cytoplasm. anteisoheptadecanoyl-CDPdiacylglycerol-serine O-phosphatidyltransferase (EC 2.7.8.8), no gene assigned.
- H+ + Phosphatidylserine (14-methyl-hexadecanoyl, anteiso-C17) => CO2 + Phosphatidylethanolamine (14-methyl-hexadecanoyl, anteiso-C17) in the cytoplasm. anteisoheptadecanoyl-phosphatidylserine decarboxylase (EC 4.1.1.65), no gene assigned.
- H2O + 1,2-dianteisoheptadecanoyl-sn-glycerol 3-phosphate (14-methyl-hexadecanoyl, anteiso-C17) => 1,2-Dianteisoheptadecanoyl-sn-glycerol + phosphate in the cytoplasm. anteisoheptadecanoyl-phosphatidic acid phosphatase (EC 3.1.3.4), no gene assigned.
- 1,2-Dianteisoheptadecanoyl-sn-glycerol + UDPglucose <=> H+ + Monoglucosyl-1,2 dianteisoheptadecanoylglycerol + UDP in the cytoplasm. anteisoheptadecanoyl-UDP-glucosyltransferase (monoglucosyl), no gene assigned.
- Monoglucosyl-1,2 dianteisoheptadecanoylglycerol + UDPglucose <=> Diglucosyl-1,2 dianteisoheptadecanoylglycerol + H+ + UDP in the cytoplasm. anteisoheptadecanoyl-UDP-glucosyltransferase (diglucosyl), no gene assigned.
- 1,2-Dianteisoheptadecanoyl-sn-glycerol + ATP => ADP + H+ + 1,2-dianteisoheptadecanoyl-sn-glycerol 3-phosphate (14-methyl-hexadecanoyl, anteiso-C17) in the cytoplasm. anteisoheptadecanoyl-Diacylglycerol kinase (EC 2.7.1.107), encoded by g.2649.peg.657.
- fa12coa,Anteiso-C17:0 CoA Anteisoheptadecanoyl-CoA + Glycerol 3-phosphate => 1-anteisoheptadecanoyl-sn-glycerol 3-phosphate (14-methyl-hexadecanoyl, anteiso-C17) + CoA in the cytoplasm. anteisoheptadecanoyl-glycerol-3-phosphate O-acyltransferase (EC 2.3.1.15), encoded by g.2649.peg.1068 and g.2649.peg.410.
- 1,2-Diacyl-sn-glycerol (didodecanoyl, n-C12:0) + ATP => ADP + H+ + 1,2-didodecanoyl-sn-glycerol 3-phosphate in the cytoplasm. diacylglycerol kinase (n-C12:0) (EC 2.7.1.107), encoded by g.2649.peg.657.
- CTP + H+ + 1,2-didodecanoyl-sn-glycerol 3-phosphate => CDP-1,2-didodecanoylglycerol + Diphosphate in the cytoplasm. CDP-diacylglycerol synthetase (n-C12:0) (EC 2.7.7.41), encoded by g.2649.peg.1652.
- CDP-1,2-didodecanoylglycerol + Glycerol 3-phosphate => CMP + H+ + Phosphatidylglycerophosphate (didodecanoyl, n-C12:0) in the cytoplasm. Phosphatidylglycerol synthase (n-C12:0) (EC 2.7.8.5), encoded by g.2649.peg.779.
- 1,2-Diacyl-sn-glycerol (ditetradecanoyl, n-C14:0) + ATP => ADP + H+ + 1,2-ditetradecanoyl-sn-glycerol 3-phosphate in the cytoplasm. diacylglycerol kinase (n-C14:0) (EC 2.7.1.107), encoded by g.2649.peg.657.
- 1,2-Diacyl-sn-glycerol (ditetradec-7-enoyl, n-C14:1) + ATP => ADP + H+ + 1,2-ditetradec-7-enoyl-sn-glycerol 3-phosphate in the cytoplasm. diacylglycerol kinase (n-C14:1) (EC 2.7.1.107), encoded by g.2649.peg.657.
- CTP + H+ + 1,2-ditetradec-7-enoyl-sn-glycerol 3-phosphate => CDP-1,2-ditetradec-7-enoylglycerol + Diphosphate in the cytoplasm. CDP-diacylglycerol synthetase (n-C14:1) (EC 2.7.7.41), encoded by g.2649.peg.1652.
- CDP-1,2-ditetradec-7-enoylglycerol + Glycerol 3-phosphate => CMP + H+ + Phosphatidylglycerophosphate (ditetradec-7-enoyl, n-C14:1) in the cytoplasm. Phosphatidylglycerol synthase (n-C14:1) (EC 2.7.8.5), encoded by g.2649.peg.779.
- 1,2-Diacyl-sn-glycerol (dihexadecanoyl, n-C16:0) + ATP => ADP + H+ + 1,2-dihexadecanoyl-sn-glycerol 3-phosphate in the cytoplasm. diacylglycerol kinase (n-C16:0) (EC 2.7.1.107), encoded by g.2649.peg.657.
- 1,2-Diacyl-sn-glycerol (dihexadec-9-enoyl, n-C16:1) + ATP => ADP + H+ + 1,2-dihexadec-9-enoyl-sn-glycerol 3-phosphate in the cytoplasm. diacylglycerol kinase (n-C16:1) (EC 2.7.1.107), encoded by g.2649.peg.657.
- CTP + H+ + 1,2-dihexadec-9-enoyl-sn-glycerol 3-phosphate => CDP-1,2-dihexadec-9-enoylglycerol + Diphosphate in the cytoplasm. CDP-diacylglycerol synthetase (n-C16:1) (EC 2.7.7.41), encoded by g.2649.peg.1652.
- CDP-1,2-dihexadec-9-enoylglycerol + Glycerol 3-phosphate => CMP + H+ + Phosphatidylglycerophosphate (dihexadec-9-enoyl, n-C16:1) in the cytoplasm. Phosphatidylglycerol synthase (n-C16:1) (EC 2.7.8.5), encoded by g.2649.peg.779.
- 1,2-Diacyl-sn-glycerol (dioctadec-11-enoyl, n-C18:1) + ATP => ADP + H+ + 1,2-dioctadec-11-enoyl-sn-glycerol 3-phosphate in the cytoplasm. diacylglycerol kinase (n-C18:1) (EC 2.7.1.107), encoded by g.2649.peg.657.
- CTP + H+ + 1,2-dioctadec-11-enoyl-sn-glycerol 3-phosphate => CDP-1,2-dioctadec-11-enoylglycerol + Diphosphate in the cytoplasm. CDP-diacylglycerol synthetase (n-C18:1) (EC 2.7.7.41), encoded by g.2649.peg.1652.
- CDP-1,2-dioctadec-11-enoylglycerol + Glycerol 3-phosphate => CMP + H+ + Phosphatidylglycerophosphate (dioctadec-11-enoyl, n-C18:1) in the cytoplasm. Phosphatidylglycerol synthase (n-C18:1) (EC 2.7.8.5), encoded by g.2649.peg.779.
- sn-Glycero-3-phosphocholine + H2O => Choline + Glycerol 3-phosphate + H+ in the cytoplasm. Glycerophosphodiester Phosphodiesterase (Glycerophosphocholine) (EC 3.1.4.2, 3.1.4.46), encoded by g.2649.peg.1366 or g.2649.peg.1480.
- ATP + Choline => ADP + choline phosphate(1-) + H+ in the cytoplasm. Choline Kinase (EC 2.7.1.32), encoded by g.2649.peg.1007.
- Dodecanoyl-ACP (n-C12:0ACP) + Glycerol 3-phosphate => 1-acyl-sn-glycerol 3-phosphate(2-) + acyl carrier protein in the cytoplasm. glycerol-3-phosphate acyltransferase (C12:0) (EC 2.3.1.15), encoded by g.2649.peg.1068 and g.2649.peg.410.
- 1-acyl-sn-glycerol 3-phosphate(2-) + Dodecanoyl-ACP (n-C12:0ACP) => acyl carrier protein + 1,2-didodecanoyl-sn-glycerol 3-phosphate in the cytoplasm. 1-tetradecanoyl-sn-glycerol 3-phosphate O-acyltransferase (n-C12:0) (EC 2.3.1.51), encoded by g.2649.peg.1436.
- Glycerol 3-phosphate + Myristoyl-ACP (n-C14:0ACP) => 1-tetradecanoyl-sn-glycerol 3-phosphate + acyl carrier protein in the cytoplasm. glycerol-3-phosphate acyltransferase (C14:0) (EC 2.3.1.15), encoded by g.2649.peg.410 and g.2649.peg.1068.
- 1-tetradecanoyl-sn-glycerol 3-phosphate + Myristoyl-ACP (n-C14:0ACP) => acyl carrier protein + 1,2-ditetradecanoyl-sn-glycerol 3-phosphate in the cytoplasm. 1-tetradecanoyl-sn-glycerol 3-phosphate O-acyltransferase (n-C14:0) (EC 2.3.1.51), encoded by g.2649.peg.1436.
- Glycerol 3-phosphate + cis-tetradec-7-enoyl-[acyl-carrier protein] (n-C14:1) => 1-tetradec-7-enoyl-sn-glycerol 3-phosphate + acyl carrier protein in the cytoplasm. glycerol-3-phosphate acyltransferase (C14:1) (EC 2.3.1.15), encoded by g.2649.peg.1068 and g.2649.peg.410.
- 1-tetradec-7-enoyl-sn-glycerol 3-phosphate + cis-tetradec-7-enoyl-[acyl-carrier protein] (n-C14:1) => acyl carrier protein + 1,2-ditetradec-7-enoyl-sn-glycerol 3-phosphate in the cytoplasm. 1-tetradec-7-enoyl-sn-glycerol 3-phosphate O-acyltransferase (n-C14:1) (EC 2.3.1.51), encoded by g.2649.peg.1436.
- Glycerol 3-phosphate + Palmitoyl-ACP (n-C16:0ACP) => 1-hexadecanoyl-sn-glycerol 3-phosphate + acyl carrier protein in the cytoplasm. glycerol-3-phosphate acyltransferase (C16:0) (EC 2.3.1.15), encoded by g.2649.peg.1068 and g.2649.peg.410.
- 1-hexadecanoyl-sn-glycerol 3-phosphate + Palmitoyl-ACP (n-C16:0ACP) => acyl carrier protein + 1,2-dihexadecanoyl-sn-glycerol 3-phosphate in the cytoplasm. 1-hexadecanoyl-sn-glycerol 3-phosphate O-acyltransferase (n-C16:0) (EC 2.3.1.51), encoded by g.2649.peg.1436.
- Glycerol 3-phosphate + cis-hexadec-9-enoyl-[acyl-carrier protein] (n-C16:1) => 1-hexadec-9-enoyl-sn-glycerol 3-phosphate + acyl carrier protein in the cytoplasm. glycerol-3-phosphate acyltransferase (C16:1) (EC 2.3.1.15), encoded by g.2649.peg.1068 and g.2649.peg.410.
- 1-hexadec-9-enoyl-sn-glycerol 3-phosphate + cis-hexadec-9-enoyl-[acyl-carrier protein] (n-C16:1) => acyl carrier protein + 1,2-dihexadec-9-enoyl-sn-glycerol 3-phosphate in the cytoplasm. 1-hexadec-7-enoyl-sn-glycerol 3-phosphate O-acyltransferase (n-C16:1) (EC 2.3.1.51), encoded by g.2649.peg.1436.
- Glycerol 3-phosphate + Octadecanoyl-ACP (n-C18:0ACP) => 1-octadecanoyl-sn-glycerol 3-phosphate + acyl carrier protein in the cytoplasm. glycerol-3-phosphate acyltransferase (C18:0) (EC 2.3.1.15), encoded by g.2649.peg.410 and g.2649.peg.1068.
- 1-octadecanoyl-sn-glycerol 3-phosphate + Octadecanoyl-ACP (n-C18:0ACP) => acyl carrier protein + 1,2-dioctadecanoyl-sn-glycerol 3-phosphate in the cytoplasm. 1-octadecanoyl-sn-glycerol 3-phosphate O-acyltransferase (n-C18:0) (EC 2.3.1.51), encoded by g.2649.peg.1436.
- Glycerol 3-phosphate + cis-octadec-11-enoyl-[acyl-carrier protein] (n-C18:1) => 1-octadec-11-enoyl-sn-glycerol 3-phosphate + acyl carrier protein in the cytoplasm. glycerol-3-phosphate acyltransferase (C18:1) (EC 2.3.1.15), encoded by g.2649.peg.410 and g.2649.peg.1068.
- 1-octadec-11-enoyl-sn-glycerol 3-phosphate + cis-octadec-11-enoyl-[acyl-carrier protein] (n-C18:1) => acyl carrier protein + 1,2-dioctadec-11-enoyl-sn-glycerol 3-phosphate in the cytoplasm. 1-octadec-7-enoyl-sn-glycerol 3-phosphate O-acyltransferase (n-C18:1) (EC 2.3.1.51), encoded by g.2649.peg.1436.
- CTP + Glycerol 3-phosphate + H+ => CDPglycerol + Diphosphate in the cytoplasm. glycerol-3-phosphate cytidylyltransferase (EC 2.7.7.39), encoded by g.2649.peg.1133.
- Glycerol 3-phosphate + NADP+ => Dihydroxyacetone phosphate + H+ + NADPH in the cytoplasm. glycerol-3-phosphate dehydrogenase (NADP) (EC 1.1.1.94), encoded by g.2649.peg.781 or g.2649.peg.781.
- sn-Glycero-3-phosphoethanolamine + H2O => Ethanolamine + Glycerol 3-phosphate + H+ in the cytoplasm. Glycerophosphodiester phosphodiesterase (Glycerophosphoethanolamine) (EC 3.1.4.46), encoded by g.2649.peg.1480 or g.2649.peg.1366.
- Glycerophosphoglycerol + H2O => Glycerol 3-phosphate + Glycerol + H+ in the cytoplasm. Glycerophosphodiester phosphodiesterase (Glycerophosphoglycerol) (EC 3.1.4.46), encoded by g.2649.peg.1480 or g.2649.peg.1366.
- 1,2-Dianteisopentadecanoyl-sn-glycerol + ATP => ADP + H+ + 1,2-dianteisopentadecanoyl-sn-glycerol 3-phosphate (12-methyl-tetradecanoyl, anteiso-C15) in the cytoplasm. anteisopentadecanoyl-Diacylglycerol kinase (EC 2.7.1.107), encoded by g.2649.peg.657.
- 1,2-Diisohexadecanoyl-sn-glycerol + ATP => ADP + H+ + 1,2-diisohexadecanoyl-sn-glycerol 3-phosphate (14-methyl-pentadecanoyl, iso-C16) in the cytoplasm. isohexadecanoyl-Diacylglycerol kinase (EC 2.7.1.107), encoded by g.2649.peg.657.
- 1,2-Diisopentadecanoyl-sn-glycerol + ATP => ADP + H+ + 1,2-diisopentadecanoyl-sn-glycerol 3-phosphate (13-methyl-tetradecanoyl, iso-C15) in the cytoplasm. isopentadecanoyl-Diacylglycerol kinase (EC 2.7.1.107), encoded by g.2649.peg.657.
- 1,2-Diisotetradecanoyl-sn-glycerol + ATP => ADP + H+ + 1,2-diisotetradecanoyl-sn-glycerol 3-phosphate (12-methyl-tridecanoyl, iso-C14) in the cytoplasm. isotetradecanoyl-Diacylglycerol kinase (EC 2.7.1.107), encoded by g.2649.peg.657.
- CTP + O-phosphonatoethanaminium(1-) + H+ => CDP-ethanolamine(1-) + Diphosphate in the cytoplasm. Phosphoethanolamine Cytidyltransferase (EC 2.7.7.14), encoded by g.2649.peg.1094.

Genes: g.2649.peg.595, g.2649.peg.1436, g.2649.peg.1007, g.2649.peg.815, g.2649.peg.657, g.2649.peg.1652, g.2649.peg.1521, g.2649.peg.1068, g.2649.peg.410, g.2649.peg.1133, g.2649.peg.781, g.2649.peg.144, g.2649.peg.1366, g.2649.peg.1480, g.2649.peg.1094, g.2649.peg.779

Subsystem: Glycerophospholipid metabolism